Organism: Homo sapiens

Components:
- SPRR1B (Cornifin-B, UniProt P22528)
- NDST2 (Bifunctional heparan sulfate N-deacetylase/N-sulfotransferase 2, UniProt P52849)

hu.MAP: huMAP3_05730.1
Evidence: machine learning method evidence used in automatic assertion (ECO:0008004)

Complex: Predicted complex NDST2-SPRR1B
Complex Portal accession: CPX-24976